# Monobactam biosynthesis - Humulus lupulus (common hop)
KEGG pathway hlp00261
Organism: Humulus lupulus (common hop) (Eukaryotes > Plants > Eudicots > Hemp family)
Derived from the reference map by orthology, which does not show that the pathway is active here.
Only part of this genome's gene assignments is listed here.
Class: Metabolism > Biosynthesis of other secondary metabolites

## Reactions
* L-Aspartate => 4-Phospho-L-aspartate. ATP + L-Aspartate <=> ADP + 4-Phospho-L-aspartate (R00480, EC 2.7.2.4). Catalysed by bifunctional aspartokinase / homoserine dehydrogenase 1: 133777513.
* Pyruvate + L-Aspartate 4-semialdehyde => (2S,4S)-4-Hydroxy-2,3,4,5-tetrahydrodipicolinate. L-Aspartate 4-semialdehyde + Pyruvate <=> (2S,4S)-4-Hydroxy-2,3,4,5-tetrahydrodipicolinate + H2O (R10147, EC 4.3.3.7). Catalysed by 4-hydroxy-tetrahydrodipicolinate synthase: 133796862.
* (2S,4S)-4-Hydroxy-2,3,4,5-tetrahydrodipicolinate => 2,3,4,5-Tetrahydrodipicolinate. 2,3,4,5-Tetrahydrodipicolinate + NAD+ + H2O <=> (2S,4S)-4-Hydroxy-2,3,4,5-tetrahydrodipicolinate + NADH + H+ (R04198, EC 1.17.1.8). Catalysed by 4-hydroxy-tetrahydrodipicolinate reductase: 133789175.
* (2S,4S)-4-Hydroxy-2,3,4,5-tetrahydrodipicolinate => 2,3,4,5-Tetrahydrodipicolinate. 2,3,4,5-Tetrahydrodipicolinate + NADP+ + H2O <=> (2S,4S)-4-Hydroxy-2,3,4,5-tetrahydrodipicolinate + NADPH + H+ (R04199, EC 1.17.1.8). Catalysed by 4-hydroxy-tetrahydrodipicolinate reductase: 133789175.
